# Solute transport > channels > MCU calcium uniporter complex > regulator component MICU

Organism: Calamus simplicifolius
Source: MapMan bin assignment (PLAZA 5.0)

Genes assigned to this bin (1):
- CALSI_Maker00032383

Identifier: 24.3.15.2
Parent bin: Solute transport > channels > MCU calcium uniporter complex
